Nucleotide salvage pathway in Coprococcus eutactus ERR1022301
Subsystem of AGORA2 Coprococcus eutactus ERR1022301, a genome-scale metabolic model of Coprococcus eutactus ERR1022301, version 2.01. It holds 4 reactions and 3 genes.

1. Adenine Phosphoribosyltransferase (ADPT), EC 2.4.2.7, 2.4.2.8
   Adenine + 5-Phospho-alpha-D-ribose 1-diphosphate => AMP + Diphosphate  (cytosol)
   Genes: ERR1022301.contigs.RAST.CDS.2101
   Rhea 16612; KEGG R00190; MetaNetX MNXR95482

2. Guanine Phosphoribosyltransferase (GUAPRT), EC 2.4.2.22, 2.4.2.7, 2.4.2.8
   Guanine + 5-Phospho-alpha-D-ribose 1-diphosphate => GMP + Diphosphate  (cytosol)
   Genes: ERR1022301.contigs.RAST.CDS.539
   Rhea 25427; KEGG R01229; MetaNetX MNXR100409

3. Hypoxanthine Phosphoribosyltransferase (Hypoxanthine) (HXPRT), EC 2.4.2.8
   Hypoxanthine + 5-Phospho-alpha-D-ribose 1-diphosphate => IMP + Diphosphate  (cytosol)
   Genes: ERR1022301.contigs.RAST.CDS.539
   Rhea 17976; KEGG R01132; MetaNetX MNXR100752

4. uracil phosphoribosyltransferase (UPPRT), EC 2.4.2.9
   5-Phospho-alpha-D-ribose 1-diphosphate + uracil => Diphosphate + UMP  (cytosol)
   Genes: unknown gene and ERR1022301.contigs.RAST.CDS.1187
   KEGG R00966; MetaNetX MNXR105142